Glutathione metabolism - Shewanella woodyi
KEGG pathway swd00480
Organism: Shewanella woodyi (Prokaryotes > Bacteria > other Gammaproteobacteria > Shewanella)
Projected from a reference pathway through KEGG orthologs, so not all of it need apply to this organism.
Class: Metabolism > Metabolism of other amino acids

Glutathione biosynthesis, glutamate => glutathione (module M00118, complete in this genome)
1. L-Glutamate => gamma-L-Glutamyl-L-cysteine. ATP + L-Glutamate + L-Cysteine <=> ADP + Orthophosphate + gamma-L-Glutamyl-L-cysteine (R00894, EC 6.3.2.2). Catalysed by glutamate---cysteine ligase: Swoo_3326.
2. gamma-L-Glutamyl-L-cysteine => Glutathione. ATP + gamma-L-Glutamyl-L-cysteine + Glycine <=> ADP + Orthophosphate + Glutathione (R00497, EC 6.3.2.3). Catalysed by glutathione synthase: Swoo_2096, Swoo_0914, Swoo_4135.

Further reactions
- 5-Oxoproline => L-Glutamate. ATP + 5-Oxoproline + 2 H2O <=> ADP + Orthophosphate + L-Glutamate (R00251, EC 3.5.2.9). Catalysed by 5-oxoprolinase (ATP-hydrolysing) subunit A: Swoo_1736, Swoo_0008; 5-oxoprolinase (ATP-hydrolysing) subunit B: Swoo_0010; 5-oxoprolinase (ATP-hydrolysing) subunit C: Swoo_0009.
- NADPH + Glutathione disulfide => NADP+ + Glutathione. 2 Glutathione + NADP+ <=> Glutathione disulfide + NADPH + H+ (R00115, EC 1.8.1.7). Catalysed by glutathione reductase (NADPH): Swoo_0121.
- Glutathione => Glutathione disulfide. Hydrogen peroxide + 2 Glutathione <=> Glutathione disulfide + 2 H2O (R00274, EC 1.11.1.9). Catalysed by glutathione peroxidase: Swoo_3447.
- Glutathione => Cys-Gly + L-Glutamate. Glutathione + H2O <=> Cys-Gly + L-Glutamate (R00494, EC 3.4.19.13). Catalysed by gamma-glutamyltranspeptidase / glutathione hydrolase: Swoo_0999, Swoo_1929.
- Cys-Gly => Glycine + L-Cysteine. Cys-Gly + H2O <=> L-Cysteine + Glycine (R00899, EC 3.4.11.1, 3.4.11.2, 3.4.11.23, 3.4.13.-). Catalysed by leucyl aminopeptidase: Swoo_3602, Swoo_2996, Swoo_1076, Swoo_3188; aminopeptidase N: Swoo_2134, Swoo_0962; dipeptidase D: Swoo_3603, Swoo_1928; PepB aminopeptidase: Swoo_3796.
- Glutathione + L-Amino acid => (5-L-Glutamyl)-L-amino acid + Cys-Gly. Glutathione + L-Amino acid <=> Cys-Gly + (5-L-Glutamyl)-L-amino acid (R01262, EC 2.3.2.2). Catalysed by gamma-glutamyltranspeptidase / glutathione hydrolase: Swoo_0999, Swoo_1929.
- RX + Glutathione => R-S-Glutathione. RX + Glutathione <=> Halide + R-S-Glutathione (R03522, EC 2.5.1.18). Catalysed by glutathione S-transferase: Swoo_0907, Swoo_0994, Swoo_0127, Swoo_0424, Swoo_1972, Swoo_3219.
- R-S-Glutathione => R-S-Cysteinylglycine + L-Glutamate. R-S-Glutathione + H2O <=> R-S-Cysteinylglycine + L-Glutamate (R03916, EC 2.3.2.2). Catalysed by gamma-glutamyltranspeptidase / glutathione hydrolase: Swoo_0999, Swoo_1929.
- R-S-Cysteinylglycine => S-Substituted L-cysteine + Glycine. R-S-Cysteinylglycine + H2O <=> S-Substituted L-cysteine + Glycine (R04951, EC 3.4.11.1, 3.4.11.2, 3.4.11.23, 3.4.13.-). Catalysed by leucyl aminopeptidase: Swoo_3602, Swoo_2996, Swoo_1076, Swoo_3188; aminopeptidase N: Swoo_2134, Swoo_0962; dipeptidase D: Swoo_3603, Swoo_1928; PepB aminopeptidase: Swoo_3796.
- Glutathione => Glutathione disulfide. 2 Glutathione + ROOH <=> Glutathione disulfide + H2O + ROH (R12578, EC 1.11.1.27). Catalysed by glutaredoxin/glutathione-dependent peroxiredoxin: Swoo_0147.
- NADP+ => NADPH. Isocitrate + NADP+ <=> 2-Oxoglutarate + CO2 + NADPH + H+ (R00267, EC 1.1.1.42). Catalysed by isocitrate dehydrogenase: Swoo_2702.
- NADP+ => NADPH. 6-Phospho-D-gluconate + NADP+ <=> D-Ribulose 5-phosphate + CO2 + NADPH + H+ (R01528, EC 1.1.1.44). Catalysed by 6-phosphogluconate dehydrogenase: Swoo_3220.
- NADP+ => NADPH. beta-D-Glucose 6-phosphate + NADP+ <=> D-Glucono-1,5-lactone 6-phosphate + NADPH + H+ (R02736, EC 1.1.1.363, 1.1.1.49). Catalysed by glucose-6-phosphate 1-dehydrogenase: Swoo_2539.
- Putrescine => Spermidine. S-Adenosylmethioninamine + Putrescine <=> 5'-Methylthioadenosine + Spermidine (R01920, EC 2.5.1.16). Catalysed by spermidine synthase: Swoo_0724.
- Cadaverine => Aminopropylcadaverine. S-Adenosylmethioninamine + Cadaverine <=> 5'-Methylthioadenosine + Aminopropylcadaverine (R08359, EC 2.5.1.16). Catalysed by spermidine synthase: Swoo_0724.

Compounds on the reference map, across all species
NADPH; NADP+; Acetyl-CoA; L-Glutamate; Glycine; Glutathione; Ascorbate; L-Ornithine; L-Cysteine; Glutathione disulfide; Putrescine; L-Amino acid; Spermidine; gamma-L-Glutamyl-L-cysteine; Spermine; RX; Cys-Gly; Cadaverine; 5-Oxoproline; Trypanothione; R-S-Glutathione; Trypanothione disulfide; Bis-gamma-glutamylcystine; (5-L-Glutamyl)-L-amino acid; Dehydroascorbate; S-Substituted L-cysteine; S-Substituted N-acetyl-L-cysteine; R-S-Cysteinylglycine; Glutathionylspermidine; Glutathionylspermine; Bis(glutathionyl)spermine; Bis(glutathionyl)spermine disulfide; Aminopropylcadaverine; Glutathionylaminopropylcadaverine; Homotrypanothione; Homotrypanothione disulfide; Tryparedoxin; Tryparedoxin disulfide

Modules complete in this genome
- Glutathione biosynthesis, glutamate => glutathione (M00118)

Related pathways
- Arginine biosynthesis; Alanine, aspartate and glutamate metabolism; Cysteine and methionine metabolism; Taurine and hypotaurine metabolism; Cyanoamino acid metabolism
